Pathway: Inositol phosphate metabolism - Actinoalloteichus fjordicus
KEGG pathway acad00562
Organism: Actinoalloteichus fjordicus (Prokaryotes > Bacteria > Actinomycetota > Actinoalloteichus)
Genes are placed on KEGG's reference pathway by orthology. The organism may not use every step.
Class: Metabolism > Carbohydrate metabolism

## Reactions
- 1D-myo-Inositol 3-phosphate => myo-Inositol. 1D-myo-Inositol 3-phosphate + H2O <=> myo-Inositol + Orthophosphate (R01187, EC 3.1.3.25). Catalysed by myo-inositol-1(or 4)-monophosphatase: UA74_01740, UA74_02545, UA74_08445, UA74_27575.
- Inositol 1-phosphate => myo-Inositol. Inositol 1-phosphate + H2O <=> myo-Inositol + Orthophosphate (R01185, EC 3.1.3.25). Catalysed by myo-inositol-1(or 4)-monophosphatase: UA74_01740, UA74_02545, UA74_08445, UA74_27575.
- Glycerone phosphate => D-Glyceraldehyde 3-phosphate. D-Glyceraldehyde 3-phosphate <=> Glycerone phosphate (R01015, EC 5.3.1.1). Catalysed by triosephosphate isomerase (TIM): UA74_12360.
- 1D-myo-Inositol 3-phosphate => 1-Phosphatidyl-1D-myo-inositol 3-phosphate. 1D-myo-Inositol 3-phosphate + CDP-diacylglycerol <=> 1-Phosphatidyl-1D-myo-inositol 3-phosphate + CMP (R13328, EC 2.7.8.-). Catalysed by phosphatidylinositol phosphate synthase: UA74_10765.
- myo-Inositol 4-phosphate => myo-Inositol. myo-Inositol 4-phosphate + H2O <=> myo-Inositol + Orthophosphate (R01186, EC 3.1.3.25). Catalysed by myo-inositol-1(or 4)-monophosphatase: UA74_01740, UA74_02545, UA74_08445, UA74_27575.
- D-Glucose 6-phosphate <=> 1D-myo-Inositol 3-phosphate (R07324, EC 5.5.1.4). Catalysed by myo-inositol-1-phosphate synthase: UA74_27075, UA74_29960.
